A KEGG organism pathway
Organism: Spiribacter roseus (Prokaryotes > Bacteria > other Gammaproteobacteria > Spiribacter)
Genes are placed on KEGG's reference pathway by orthology. The organism may not use every step.

Reaction sequence 1 (genes listed for only part of it):
(1) 5-Phospho-alpha-D-ribose 1-diphosphate <=> 1-(5-Phospho-D-ribosyl)-ATP. 1-(5-Phospho-D-ribosyl)-ATP + Diphosphate <=> ATP + 5-Phospho-alpha-D-ribose 1-diphosphate (R01071, EC 2.4.2.17). Catalysed by ATP phosphoribosyltransferase: BBH56_06955; ATP phosphoribosyltransferase regulatory subunit: BBH56_01910.
(2) 1-(5-Phospho-D-ribosyl)-ATP => Phosphoribosyl-AMP. 1-(5-Phospho-D-ribosyl)-ATP + H2O <=> Phosphoribosyl-AMP + Diphosphate (R04035, EC 3.6.1.31). Catalysed by phosphoribosyl-ATP pyrophosphohydrolase: BBH56_08995.
(3) Phosphoribosyl-AMP => 5-(5-Phospho-D-ribosylaminoformimino)-1-(5-phosphoribosyl)-imidazole-4-carboxamide. Phosphoribosyl-AMP + H2O <=> 5-(5-Phospho-D-ribosylaminoformimino)-1-(5-phosphoribosyl)-imidazole-4-carboxamide (R04037, EC 3.5.4.19). Catalysed by phosphoribosyl-AMP cyclohydrolase: hisI (BBH56_08990).
(4) 5-(5-Phospho-D-ribosylaminoformimino)-1-(5-phosphoribosyl)-imidazole-4-carboxamide <=> N-(5'-Phospho-D-1'-ribulosylformimino)-5-amino-1-(5''-phospho-D-ribosyl)-4-imidazolecarboxamide (R04640, EC 5.3.1.16). Catalysed by phosphoribosylformimino-5-aminoimidazole carboxamide ribotide isomerase: BBH56_08980.
(5) N-(5'-Phospho-D-1'-ribulosylformimino)-5-amino-1-(5''-phospho-D-ribosyl)-4-imidazolecarboxamide => D-erythro-1-(Imidazol-4-yl)glycerol 3-phosphate. N-(5'-Phospho-D-1'-ribulosylformimino)-5-amino-1-(5''-phospho-D-ribosyl)-4-imidazolecarboxamide + L-Glutamine <=> D-erythro-1-(Imidazol-4-yl)glycerol 3-phosphate + 1-(5'-Phosphoribosyl)-5-amino-4-imidazolecarboxamide + L-Glutamate (R04558, EC 4.3.2.10). Catalysed by imidazole glycerol-phosphate synthase subunit HisF: BBH56_08985; imidazole glycerol-phosphate synthase subunit HisH: BBH56_08975.
(6) D-erythro-1-(Imidazol-4-yl)glycerol 3-phosphate => 3-(Imidazol-4-yl)-2-oxopropyl phosphate. D-erythro-1-(Imidazol-4-yl)glycerol 3-phosphate <=> 3-(Imidazol-4-yl)-2-oxopropyl phosphate + H2O (R03457, EC 4.2.1.19). Catalysed by imidazoleglycerol-phosphate dehydratase: BBH56_08970.
(7) 3-(Imidazol-4-yl)-2-oxopropyl phosphate <=> L-Histidinol phosphate. L-Histidinol phosphate + 2-Oxoglutarate <=> 3-(Imidazol-4-yl)-2-oxopropyl phosphate + L-Glutamate (R03243, EC 2.6.1.9). Catalysed by histidinol-phosphate aminotransferase: BBH56_05790.
(8) L-Histidinol phosphate => L-Histidinol. Reaction R03013. No gene is listed for this step.
(9) L-Histidinol => L-Histidinal. L-Histidinol + NAD+ <=> L-Histidinal + NADH + H+ (R03012, EC 1.1.1.23). Catalysed by histidinol dehydrogenase: BBH56_06950.
(10) L-Histidinal => L-Histidine. L-Histidinal + H2O + NAD+ <=> L-Histidine + NADH + H+ (R01163, EC 1.1.1.23). Catalysed by histidinol dehydrogenase: BBH56_06950.

Further reactions:
* N-Methylhistamine => Methylimidazole acetaldehyde. N-Methylhistamine + H2O + Oxygen <=> Methylimidazole acetaldehyde + Ammonia + Hydrogen peroxide (R04674, EC 1.4.3.4). Catalysed by monoamine oxidase: BBH56_05030.

The pathway described above: Histidine metabolism - Spiribacter roseus
KEGG pathway sros00340
Class: Metabolism > Amino acid metabolism

Modules complete in this genome:
* Histidine biosynthesis, PRPP => histidine (M00026)
